A KEGG organism pathway
Organism: Candidatus Bandiella euplotis (Prokaryotes > Bacteria > Alphaproteobacteria > Bandiella)
Genes are placed on KEGG's reference pathway by orthology. The organism may not use every step.
Only part of this genome's gene assignments is listed here.

Reactions:
- Cyclohexane-1-carboxylate => trans-4-Hydroxycyclohexanecarboxylate. Cyclohexane-1-carboxylate + 2 Reduced ferredoxin + Oxygen + 2 H+ <=> trans-4-Hydroxycyclohexanecarboxylate + 2 Oxidized ferredoxin + H2O (R13327, EC 1.14.15.40). Catalysed by ferredoxin, 2Fe-2S: Bandiella_01063.

The pathway described above: Benzoate degradation - Candidatus Bandiella euplotis
KEGG pathway bwf00362
Class: Metabolism > Xenobiotics biodegradation and metabolism
